Cell cycle organisation > organellar DNA replication > DNA gyrase complex > subunit B
Pisum sativum, MapMan bin assignment (PLAZA 5.0)

Identifier: 13.5.3.2
Parent bin: Cell cycle organisation > organellar DNA replication > DNA gyrase complex

Genes assigned to this bin (1):
- Psat3g079040
